MapMan bin: Solute transport > carrier-mediated transport > IT superfamily
Species: Oropetium thomaeum
Database: MapMan bin assignment (PLAZA 5.0)
Identifier: 24.2.7
Parent bin: Solute transport > carrier-mediated transport
Child terms with annotated genes: Solute transport > carrier-mediated transport > IT superfamily > DASS family (5); Solute transport > carrier-mediated transport > IT superfamily > putative silicon efflux transporter (LSI2) (5); Solute transport > carrier-mediated transport > IT superfamily > proton:sodium cation antiporter (NHD) (2); Solute transport > carrier-mediated transport > IT superfamily > phosphate transporter (PHO) (4)

Solute transport > carrier-mediated transport > IT superfamily > DASS family (5):
Ot_Chr10_g24152, Ot_Chr2_g05528, Ot_Chr2_g05618, Ot_Chr9_g20265, Ot_Chr9_g20364

Solute transport > carrier-mediated transport > IT superfamily > putative silicon efflux transporter (LSI2) (5):
Ot_Chr1_g04690, Ot_Chr1_g19978, Ot_Chr1_g22036, Ot_Chr4_g00075, Ot_Chr4_g26804

Solute transport > carrier-mediated transport > IT superfamily > proton:sodium cation antiporter (NHD) (2):
Ot_Chr2_gn32196, Ot_Chr2_gn32197

Solute transport > carrier-mediated transport > IT superfamily > phosphate transporter (PHO) (4):
Ot_Chr1_gn30565, Ot_Chr1_gn30566, Ot_Chr2_g23453, Ot_Chr3_gn34055
